# Photosynthesis > photophosphorylation > photosystem II > assembly > assembly factor (PAM68)

Organism: Chlamydomonas reinhardtii
Source: MapMan bin assignment (PLAZA 5.0)

Genes assigned to this bin (1):
- CHLRE_07g329000v5 (uncharacterized protein)

Identifier: 1.1.1.3.14
Parent bin: Photosynthesis > photophosphorylation > photosystem II > assembly
